Organism: Vanilla planifolia
Source: MapMan bin assignment (PLAZA 5.0)

Genes assigned to this bin (4):
HPP92_027522, HPP92_013150, HPP92_020205, HPP92_024857

MapMan bin: Vesicle trafficking > ER export trafficking > Coat protein II (COPII) coatomer machinery > coat protein complex > Sec23/24 cargo adaptor subcomplex > component Sec23
Identifier: 22.1.1.1.3.1
Parent bin: Vesicle trafficking > ER export trafficking > Coat protein II (COPII) coatomer machinery > coat protein complex > Sec23/24 cargo adaptor subcomplex
